One subsystem of AGORA2 Alistipes putredinis DSM 17216, a genome-scale metabolic model of Alistipes putredinis DSM 17216, version 2.01: 10 reactions and 7 genes.

1. acyl-carrier protein synthase, EC 2.7.8.7
   apoprotein + Coenzyme A → acyl carrier protein + proton + adenosine 3,5-bismonophosphate(4-)  (cytosol)

2. 3-methyl-2-oxobutanoate hydroxymethyltransferase, EC 2.1.2.11
   3-methyl-2-oxobutanoate + Water + 5,10-Methylenetetrahydrofolate → 2-Dehydropantoate + 5,6,7,8-Tetrahydrofolate  (cytosol)
   Genes: 445970.5.172.peg

3. pantothenate synthase, EC 6.3.2.1
   beta-alanine + ATP + (R)-Pantoate → AMP + proton + (R)-Pantothenate + Diphosphate  (cytosol)
   Genes: 445970.5.2246.peg

4. Pantothenate Kinase, EC 2.7.1.33
   ATP + (R)-Pantothenate → D-4-Phosphopantothenate + ADP + proton  (cytosol)
   Genes: 445970.5.2289_9.peg

5. Phosphopantothenate-Cysteine Ligase, EC 6.3.2.-, 6.3.2.5
   D-4-Phosphopantothenate + ATP + L-cysteine → N-((R)-4-Phosphopantothenoyl)-L-cysteine + AMP + proton + Diphosphate  (cytosol)
   Genes: g.1522.peg.2150

6. Phosphopantothenoylcysteine Decarboxylase, EC 4.1.1.36
   N-((R)-4-Phosphopantothenoyl)-L-cysteine + proton → Carbon dioxide + Pantetheine 4-phosphate  (cytosol)
   Genes: 445970.5.791.peg

7. Phosphopantetheine Adenylyltransferase (Ec 2.7.7.3)
   ATP + proton + Pantetheine 4-phosphate → Dephospho-CoA + Diphosphate  (cytosol)
   Genes: 445970.5.1057_15.peg

8. Dephospho Coenzyme A Kinase, EC 2.7.1.24
   ATP + Dephospho-CoA → ADP + Coenzyme A + proton  (cytosol)
   Genes: 445970.5.1285_12.peg

9. ATP:Pantothenate 4-Phosphotransferase, EC 2.7.1.33
   ATP + pantetheine ⇌ ADP + proton + Pantetheine 4-phosphate  (cytosol)
   Genes: 445970.5.2289_9.peg

10. (R)-4-Phosphopantothenate:L-Cysteine Ligase Ec:6.3.2.5
   D-4-Phosphopantothenate + CTP + L-cysteine → N-((R)-4-Phosphopantothenoyl)-L-cysteine + CMP + proton + Diphosphate  (cytosol)
   Genes: 445970.5.791.peg

Genes: 445970.5.1285_12.peg, 445970.5.172.peg, 445970.5.2246.peg, 445970.5.2289_9.peg, 445970.5.791.peg, g.1522.peg.2150, 445970.5.1057_15.peg

Subsystem: CoA synthesis